Transport, extracellular in Lachnospiraceae nov ERR2221285 (part 2 of 2)
Subsystem of AGORA2 Lachnospiraceae nov ERR2221285, a genome-scale metabolic model of Lachnospiraceae nov ERR2221285, version 2.01. It holds 138 reactions and 276 genes.
Reactions are grouped by the subsystem they have in other AGORA2 strains.

reaction | equation | compartment | EC | gene rule | PMID
GLYLEUPEPT1tc: Transport of Glycylleucine by the Apical Pept1 Amino Acid Transporters | Glycylleucine [extracellular] + H+ [extracellular] => Glycylleucine [cytoplasm] + H+ [cytoplasm] | several | - | ERR2221285.contigs.RAST.CDS.2615 or ERR2221285.contigs.RAST.CDS.3082 or ERR2221285.contigs.RAST.CDS.5341 or ERR2221285.contigs.RAST.CDS.1195 or ERR2221285.contigs.RAST.CDS.3408 or ERR2221285.contigs.RAST.CDS.1931 or ERR2221285.contigs.RAST.CDS.6537 or ERR2221285.contigs.RAST.CDS.932 or ERR2221285.contigs.RAST.CDS.4735 or ERR2221285.contigs.RAST.CDS.3477 or ERR2221285.contigs.RAST.CDS.539 or ERR2221285.contigs.RAST.CDS.1929 or ERR2221285.contigs.RAST.CDS.3475 or ERR2221285.contigs.RAST.CDS.6539 or ERR2221285.contigs.RAST.CDS.5343 or ERR2221285.contigs.RAST.CDS.537 or ERR2221285.contigs.RAST.CDS.6538 or ERR2221285.contigs.RAST.CDS.2614 or ERR2221285.contigs.RAST.CDS.3081 or ERR2221285.contigs.RAST.CDS.931 or ERR2221285.contigs.RAST.CDS.4734 or ERR2221285.contigs.RAST.CDS.3476 or ERR2221285.contigs.RAST.CDS.1930 or ERR2221285.contigs.RAST.CDS.1194 or ERR2221285.contigs.RAST.CDS.3407 or ERR2221285.contigs.RAST.CDS.538 or ERR2221285.contigs.RAST.CDS.2611 or ERR2221285.contigs.RAST.CDS.4933 or ERR2221285.contigs.RAST.CDS.5345 or ERR2221285.contigs.RAST.CDS.3073 or ERR2221285.contigs.RAST.CDS.1927 or ERR2221285.contigs.RAST.CDS.535 or ERR2221285.contigs.RAST.CDS.5777 or ERR2221285.contigs.RAST.CDS.3478 or ERR2221285.contigs.RAST.CDS.1971 or ERR2221285.contigs.RAST.CDS.1193 or ERR2221285.contigs.RAST.CDS.928 or ERR2221285.contigs.RAST.CDS.3404 or ERR2221285.contigs.RAST.CDS.6541 | -
GLYMETabc: Glycyl-L-methionine transport via ABC system | ATP [cytoplasm] + Glycyl-L-methionine [extracellular] + H2O [cytoplasm] => ADP [cytoplasm] + Glycyl-L-methionine [cytoplasm] + H+ [cytoplasm] + phosphate [cytoplasm] | several | - | ERR2221285.contigs.RAST.CDS.3082 or ERR2221285.contigs.RAST.CDS.2615 or ERR2221285.contigs.RAST.CDS.3408 or ERR2221285.contigs.RAST.CDS.1195 or ERR2221285.contigs.RAST.CDS.5341 or ERR2221285.contigs.RAST.CDS.1931 or ERR2221285.contigs.RAST.CDS.6537 or ERR2221285.contigs.RAST.CDS.932 or ERR2221285.contigs.RAST.CDS.539 or ERR2221285.contigs.RAST.CDS.3477 or ERR2221285.contigs.RAST.CDS.4735 or ERR2221285.contigs.RAST.CDS.3475 or ERR2221285.contigs.RAST.CDS.1929 or ERR2221285.contigs.RAST.CDS.537 or ERR2221285.contigs.RAST.CDS.5343 or ERR2221285.contigs.RAST.CDS.6539 or ERR2221285.contigs.RAST.CDS.3476 or ERR2221285.contigs.RAST.CDS.4734 or ERR2221285.contigs.RAST.CDS.931 or ERR2221285.contigs.RAST.CDS.3081 or ERR2221285.contigs.RAST.CDS.6538 or ERR2221285.contigs.RAST.CDS.2614 or ERR2221285.contigs.RAST.CDS.538 or ERR2221285.contigs.RAST.CDS.3407 or ERR2221285.contigs.RAST.CDS.1930 or ERR2221285.contigs.RAST.CDS.1194 or ERR2221285.contigs.RAST.CDS.5345 or ERR2221285.contigs.RAST.CDS.2611 or ERR2221285.contigs.RAST.CDS.4933 or ERR2221285.contigs.RAST.CDS.1193 or ERR2221285.contigs.RAST.CDS.928 or ERR2221285.contigs.RAST.CDS.3404 or ERR2221285.contigs.RAST.CDS.6541 or ERR2221285.contigs.RAST.CDS.3073 or ERR2221285.contigs.RAST.CDS.5777 or ERR2221285.contigs.RAST.CDS.535 or ERR2221285.contigs.RAST.CDS.1927 or ERR2221285.contigs.RAST.CDS.1971 or ERR2221285.contigs.RAST.CDS.3478 | -
GLYPHEabc: Glycyl-L-phenylalanine transport via ABC system | ATP [cytoplasm] + Glycylphenylalanine [extracellular] + H2O [cytoplasm] => ADP [cytoplasm] + Glycylphenylalanine [cytoplasm] + H+ [cytoplasm] + phosphate [cytoplasm] | several | - | ERR2221285.contigs.RAST.CDS.6537 or ERR2221285.contigs.RAST.CDS.932 or ERR2221285.contigs.RAST.CDS.1931 or ERR2221285.contigs.RAST.CDS.539 or ERR2221285.contigs.RAST.CDS.3477 or ERR2221285.contigs.RAST.CDS.4735 or ERR2221285.contigs.RAST.CDS.2615 or ERR2221285.contigs.RAST.CDS.3082 or ERR2221285.contigs.RAST.CDS.3408 or ERR2221285.contigs.RAST.CDS.1195 or ERR2221285.contigs.RAST.CDS.5341 or ERR2221285.contigs.RAST.CDS.5343 or ERR2221285.contigs.RAST.CDS.537 or ERR2221285.contigs.RAST.CDS.6539 or ERR2221285.contigs.RAST.CDS.1929 or ERR2221285.contigs.RAST.CDS.3475 or ERR2221285.contigs.RAST.CDS.3476 or ERR2221285.contigs.RAST.CDS.6538 or ERR2221285.contigs.RAST.CDS.3081 or ERR2221285.contigs.RAST.CDS.2614 or ERR2221285.contigs.RAST.CDS.931 or ERR2221285.contigs.RAST.CDS.4734 or ERR2221285.contigs.RAST.CDS.538 or ERR2221285.contigs.RAST.CDS.1194 or ERR2221285.contigs.RAST.CDS.1930 or ERR2221285.contigs.RAST.CDS.3407 or ERR2221285.contigs.RAST.CDS.4933 or ERR2221285.contigs.RAST.CDS.2611 or ERR2221285.contigs.RAST.CDS.5345 or ERR2221285.contigs.RAST.CDS.3073 or ERR2221285.contigs.RAST.CDS.1971 or ERR2221285.contigs.RAST.CDS.3478 or ERR2221285.contigs.RAST.CDS.5777 or ERR2221285.contigs.RAST.CDS.1927 or ERR2221285.contigs.RAST.CDS.535 or ERR2221285.contigs.RAST.CDS.928 or ERR2221285.contigs.RAST.CDS.3404 or ERR2221285.contigs.RAST.CDS.1193 or ERR2221285.contigs.RAST.CDS.6541 | -
GLYPROabc: Glycyl-L-proline transport via ABC system | ATP [cytoplasm] + Glycylproline [extracellular] + H2O [cytoplasm] => ADP [cytoplasm] + Glycylproline [cytoplasm] + H+ [cytoplasm] + phosphate [cytoplasm] | several | - | ERR2221285.contigs.RAST.CDS.5341 or ERR2221285.contigs.RAST.CDS.1195 or ERR2221285.contigs.RAST.CDS.3408 or ERR2221285.contigs.RAST.CDS.3082 or ERR2221285.contigs.RAST.CDS.2615 or ERR2221285.contigs.RAST.CDS.4735 or ERR2221285.contigs.RAST.CDS.3477 or ERR2221285.contigs.RAST.CDS.539 or ERR2221285.contigs.RAST.CDS.932 or ERR2221285.contigs.RAST.CDS.6537 or ERR2221285.contigs.RAST.CDS.1931 or ERR2221285.contigs.RAST.CDS.3475 or ERR2221285.contigs.RAST.CDS.1929 or ERR2221285.contigs.RAST.CDS.6539 or ERR2221285.contigs.RAST.CDS.537 or ERR2221285.contigs.RAST.CDS.5343 or ERR2221285.contigs.RAST.CDS.538 or ERR2221285.contigs.RAST.CDS.1930 or ERR2221285.contigs.RAST.CDS.1194 or ERR2221285.contigs.RAST.CDS.3407 or ERR2221285.contigs.RAST.CDS.3476 or ERR2221285.contigs.RAST.CDS.3081 or ERR2221285.contigs.RAST.CDS.6538 or ERR2221285.contigs.RAST.CDS.2614 or ERR2221285.contigs.RAST.CDS.931 or ERR2221285.contigs.RAST.CDS.4734 or ERR2221285.contigs.RAST.CDS.5345 or ERR2221285.contigs.RAST.CDS.4933 or ERR2221285.contigs.RAST.CDS.2611 or ERR2221285.contigs.RAST.CDS.6541 or ERR2221285.contigs.RAST.CDS.1193 or ERR2221285.contigs.RAST.CDS.3404 or ERR2221285.contigs.RAST.CDS.928 or ERR2221285.contigs.RAST.CDS.535 or ERR2221285.contigs.RAST.CDS.1927 or ERR2221285.contigs.RAST.CDS.5777 or ERR2221285.contigs.RAST.CDS.3478 or ERR2221285.contigs.RAST.CDS.1971 or ERR2221285.contigs.RAST.CDS.3073 | -
GLYTYRabc: Glycyl-L-tyrosine transport via ABC system | ATP [cytoplasm] + Glycyl-L-tyrosine [extracellular] + H2O [cytoplasm] => ADP [cytoplasm] + Glycyl-L-tyrosine [cytoplasm] + H+ [cytoplasm] + phosphate [cytoplasm] | several | - | ERR2221285.contigs.RAST.CDS.3082 or ERR2221285.contigs.RAST.CDS.2615 or ERR2221285.contigs.RAST.CDS.5341 or ERR2221285.contigs.RAST.CDS.1195 or ERR2221285.contigs.RAST.CDS.3408 or ERR2221285.contigs.RAST.CDS.932 or ERR2221285.contigs.RAST.CDS.6537 or ERR2221285.contigs.RAST.CDS.1931 or ERR2221285.contigs.RAST.CDS.4735 or ERR2221285.contigs.RAST.CDS.539 or ERR2221285.contigs.RAST.CDS.3477 or ERR2221285.contigs.RAST.CDS.1929 or ERR2221285.contigs.RAST.CDS.3475 or ERR2221285.contigs.RAST.CDS.537 or ERR2221285.contigs.RAST.CDS.5343 or ERR2221285.contigs.RAST.CDS.6539 or ERR2221285.contigs.RAST.CDS.538 or ERR2221285.contigs.RAST.CDS.3407 or ERR2221285.contigs.RAST.CDS.1930 or ERR2221285.contigs.RAST.CDS.1194 or ERR2221285.contigs.RAST.CDS.3476 or ERR2221285.contigs.RAST.CDS.4734 or ERR2221285.contigs.RAST.CDS.931 or ERR2221285.contigs.RAST.CDS.6538 or ERR2221285.contigs.RAST.CDS.3081 or ERR2221285.contigs.RAST.CDS.2614 or ERR2221285.contigs.RAST.CDS.5345 or ERR2221285.contigs.RAST.CDS.4933 or ERR2221285.contigs.RAST.CDS.2611 or ERR2221285.contigs.RAST.CDS.3404 or ERR2221285.contigs.RAST.CDS.928 or ERR2221285.contigs.RAST.CDS.1193 or ERR2221285.contigs.RAST.CDS.6541 or ERR2221285.contigs.RAST.CDS.3073 or ERR2221285.contigs.RAST.CDS.3478 or ERR2221285.contigs.RAST.CDS.1971 or ERR2221285.contigs.RAST.CDS.1927 or ERR2221285.contigs.RAST.CDS.535 or ERR2221285.contigs.RAST.CDS.5777 | -
H2Ot: H2O Transport via Diffusion | H2O [extracellular] <=> H2O [cytoplasm] | several | - | - | -
HEMEti: Heme transport via ABC system | ATP [cytoplasm] + H2O [cytoplasm] + Protoheme [extracellular] => ADP [cytoplasm] + H+ [cytoplasm] + Protoheme [cytoplasm] + phosphate [cytoplasm] | several | 3.6.3.41 | - | -
HEXSabc: hexanesulfonate transport via ABC system | ATP [cytoplasm] + H2O [cytoplasm] + hexanesulfonate [extracellular] => ADP [cytoplasm] + H+ [cytoplasm] + hexanesulfonate [cytoplasm] + phosphate [cytoplasm] | several | - | ERR2221285.contigs.RAST.CDS.52 and ERR2221285.contigs.RAST.CDS.50 and (ERR2221285.contigs.RAST.CDS.1271 or ERR2221285.contigs.RAST.CDS.1272 or ERR2221285.contigs.RAST.CDS.1642) | -
HG2abc: Mercury (Hg+2) ABC transporter | ATP [cytoplasm] + H2O [cytoplasm] + Hg2+ [cytoplasm] => ADP [cytoplasm] + H+ [cytoplasm] + Hg2+ [extracellular] + phosphate [cytoplasm] | several | - | ERR2221285.contigs.RAST.CDS.4048 or ERR2221285.contigs.RAST.CDS.3488 or ERR2221285.contigs.RAST.CDS.3352 or ERR2221285.contigs.RAST.CDS.4778 | -
HYXNt: Hypoxanthine Transport | Hypoxanthine [extracellular] <=> Hypoxanthine [cytoplasm] | several | - | ERR2221285.contigs.RAST.CDS.5955 or ERR2221285.contigs.RAST.CDS.1413 or ERR2221285.contigs.RAST.CDS.248 | -
ILEabc: L-isoleucine transport via ABC system | ATP [cytoplasm] + H2O [cytoplasm] + L-isoleucine [extracellular] => ADP [cytoplasm] + H+ [cytoplasm] + L-isoleucine [cytoplasm] + phosphate [cytoplasm] | several | - | ERR2221285.contigs.RAST.CDS.2616 or ERR2221285.contigs.RAST.CDS.1610 or ERR2221285.contigs.RAST.CDS.1614 or ERR2221285.contigs.RAST.CDS.1612 or ERR2221285.contigs.RAST.CDS.1611 or ERR2221285.contigs.RAST.CDS.1613 | -
ILEt2r: L-isoleucine reversible transport via proton symport | H+ [extracellular] + L-isoleucine [extracellular] <=> H+ [cytoplasm] + L-isoleucine [cytoplasm] | several | - | ERR2221285.contigs.RAST.CDS.1900 or ERR2221285.contigs.RAST.CDS.4863 | -
ISETACabc: isethionate transport via ABC system | ATP [cytoplasm] + H2O [cytoplasm] + Isethionic acid [extracellular] => ADP [cytoplasm] + H+ [cytoplasm] + Isethionic acid [cytoplasm] + phosphate [cytoplasm] | several | - | ERR2221285.contigs.RAST.CDS.50 and ERR2221285.contigs.RAST.CDS.52 and (ERR2221285.contigs.RAST.CDS.1271 or ERR2221285.contigs.RAST.CDS.1272 or ERR2221285.contigs.RAST.CDS.1642) | -
LCTSabc: lactose transport via ABC system (import) | ATP [cytoplasm] + H2O [cytoplasm] + Lactose [extracellular] => ADP [cytoplasm] + H+ [cytoplasm] + Lactose [cytoplasm] + phosphate [cytoplasm] | several | - | (ERR2221285.contigs.RAST.CDS.2426 or ERR2221285.contigs.RAST.CDS.1465 or ERR2221285.contigs.RAST.CDS.4131) and (ERR2221285.contigs.RAST.CDS.574 or ERR2221285.contigs.RAST.CDS.4130 or ERR2221285.contigs.RAST.CDS.3905) and (ERR2221285.contigs.RAST.CDS.3904 or ERR2221285.contigs.RAST.CDS.1463 or ERR2221285.contigs.RAST.CDS.4129) | -
LCYSTabc: L-cysteate transport via ABC system | L-cysteate(1-) [extracellular] + ATP [cytoplasm] + H2O [cytoplasm] => L-cysteate(1-) [cytoplasm] + ADP [cytoplasm] + H+ [cytoplasm] + phosphate [cytoplasm] | several | - | (ERR2221285.contigs.RAST.CDS.1272 or ERR2221285.contigs.RAST.CDS.1271 or ERR2221285.contigs.RAST.CDS.1642) and ERR2221285.contigs.RAST.CDS.50 and ERR2221285.contigs.RAST.CDS.52 | -
LEUabc: L-leucine transport via ABC system | ATP [cytoplasm] + H2O [cytoplasm] + L-leucine [extracellular] => ADP [cytoplasm] + H+ [cytoplasm] + L-leucine [cytoplasm] + phosphate [cytoplasm] | several | - | ERR2221285.contigs.RAST.CDS.1610 or ERR2221285.contigs.RAST.CDS.2616 or ERR2221285.contigs.RAST.CDS.1614 or ERR2221285.contigs.RAST.CDS.1612 or ERR2221285.contigs.RAST.CDS.1611 or ERR2221285.contigs.RAST.CDS.1613 | -
LEUt2r: L-leucine reversible transport via proton symport | H+ [extracellular] + L-leucine [extracellular] <=> H+ [cytoplasm] + L-leucine [cytoplasm] | several | - | ERR2221285.contigs.RAST.CDS.1900 or ERR2221285.contigs.RAST.CDS.4863 | -
LYSt3r: L-lysine transport out via proton antiport reversible | H+ [extracellular] + L-lysine [cytoplasm] <=> H+ [cytoplasm] + L-lysine [extracellular] | several | - | ERR2221285.contigs.RAST.CDS.6011 | -
MALTHXabc: maltohexaose transport via ABC system | ATP [cytoplasm] + H2O [cytoplasm] + Maltohexaose [extracellular] => ADP [cytoplasm] + H+ [cytoplasm] + Maltohexaose [cytoplasm] + phosphate [cytoplasm] | several | - | ERR2221285.contigs.RAST.CDS.6105 or ERR2221285.contigs.RAST.CDS.239 or ERR2221285.contigs.RAST.CDS.5075 or ERR2221285.contigs.RAST.CDS.912 or ERR2221285.contigs.RAST.CDS.1470 or ERR2221285.contigs.RAST.CDS.2901 or ERR2221285.contigs.RAST.CDS.2971 or ERR2221285.contigs.RAST.CDS.940 or ERR2221285.contigs.RAST.CDS.6049 or ERR2221285.contigs.RAST.CDS.6047 or ERR2221285.contigs.RAST.CDS.2972 or ERR2221285.contigs.RAST.CDS.771 or ERR2221285.contigs.RAST.CDS.5076 or ERR2221285.contigs.RAST.CDS.5497 or ERR2221285.contigs.RAST.CDS.941 or ERR2221285.contigs.RAST.CDS.238 or ERR2221285.contigs.RAST.CDS.6129 or ERR2221285.contigs.RAST.CDS.3313 or ERR2221285.contigs.RAST.CDS.2385 or ERR2221285.contigs.RAST.CDS.6048 or ERR2221285.contigs.RAST.CDS.2382 | -
MALTTRabc: Maltotriose transport via ABC system | ATP [cytoplasm] + H2O [cytoplasm] + maltotriose [extracellular] => ADP [cytoplasm] + H+ [cytoplasm] + maltotriose [cytoplasm] + phosphate [cytoplasm] | several | 3.6.3 | (ERR2221285.contigs.RAST.CDS.6048 or ERR2221285.contigs.RAST.CDS.2382) and ERR2221285.contigs.RAST.CDS.2385 and (ERR2221285.contigs.RAST.CDS.6047 or ERR2221285.contigs.RAST.CDS.2972 or ERR2221285.contigs.RAST.CDS.771 or ERR2221285.contigs.RAST.CDS.5076 or ERR2221285.contigs.RAST.CDS.941 or ERR2221285.contigs.RAST.CDS.238 or ERR2221285.contigs.RAST.CDS.6129 or ERR2221285.contigs.RAST.CDS.3313 or ERR2221285.contigs.RAST.CDS.5497) and (ERR2221285.contigs.RAST.CDS.5075 or ERR2221285.contigs.RAST.CDS.6105 or ERR2221285.contigs.RAST.CDS.239 or ERR2221285.contigs.RAST.CDS.912 or ERR2221285.contigs.RAST.CDS.1470 or ERR2221285.contigs.RAST.CDS.2901 or ERR2221285.contigs.RAST.CDS.2971 or ERR2221285.contigs.RAST.CDS.6049 or ERR2221285.contigs.RAST.CDS.940) | -
MALTabc: maltose transport via ABC system | ATP [cytoplasm] + H2O [cytoplasm] + Maltose [extracellular] => ADP [cytoplasm] + H+ [cytoplasm] + Maltose [cytoplasm] + phosphate [cytoplasm] | several | 3.6.3.19 | ERR2221285.contigs.RAST.CDS.2385 or ((ERR2221285.contigs.RAST.CDS.5015 or ERR2221285.contigs.RAST.CDS.87 or ERR2221285.contigs.RAST.CDS.5185 or ERR2221285.contigs.RAST.CDS.1325 or ERR2221285.contigs.RAST.CDS.2733 or ERR2221285.contigs.RAST.CDS.1841 or ERR2221285.contigs.RAST.CDS.2313 or ERR2221285.contigs.RAST.CDS.1546 or ERR2221285.contigs.RAST.CDS.186) and (ERR2221285.contigs.RAST.CDS.6462 or ERR2221285.contigs.RAST.CDS.5184 or ERR2221285.contigs.RAST.CDS.1149 or ERR2221285.contigs.RAST.CDS.5014 or ERR2221285.contigs.RAST.CDS.4919 or ERR2221285.contigs.RAST.CDS.2312 or ERR2221285.contigs.RAST.CDS.185 or ERR2221285.contigs.RAST.CDS.1840 or ERR2221285.contigs.RAST.CDS.175 or ERR2221285.contigs.RAST.CDS.447) and (ERR2221285.contigs.RAST.CDS.2311 or ERR2221285.contigs.RAST.CDS.174 or ERR2221285.contigs.RAST.CDS.2412)) or ERR2221285.contigs.RAST.CDS.3770 or ERR2221285.contigs.RAST.CDS.369 or ERR2221285.contigs.RAST.CDS.2385 or ((ERR2221285.contigs.RAST.CDS.4130 or ERR2221285.contigs.RAST.CDS.3905 or ERR2221285.contigs.RAST.CDS.574) and (ERR2221285.contigs.RAST.CDS.1465 or ERR2221285.contigs.RAST.CDS.2426 or ERR2221285.contigs.RAST.CDS.4131) and (ERR2221285.contigs.RAST.CDS.4129 or ERR2221285.contigs.RAST.CDS.1463 or ERR2221285.contigs.RAST.CDS.3904)) or ((ERR2221285.contigs.RAST.CDS.6048 or ERR2221285.contigs.RAST.CDS.2382) and (ERR2221285.contigs.RAST.CDS.6049 or ERR2221285.contigs.RAST.CDS.940 or ERR2221285.contigs.RAST.CDS.2971 or ERR2221285.contigs.RAST.CDS.2901 or ERR2221285.contigs.RAST.CDS.1470 or ERR2221285.contigs.RAST.CDS.912 or ERR2221285.contigs.RAST.CDS.6105 or ERR2221285.contigs.RAST.CDS.5075 or ERR2221285.contigs.RAST.CDS.239) and (ERR2221285.contigs.RAST.CDS.6047 or ERR2221285.contigs.RAST.CDS.2972 or ERR2221285.contigs.RAST.CDS.771 or ERR2221285.contigs.RAST.CDS.5076 or ERR2221285.contigs.RAST.CDS.5497 or ERR2221285.contigs.RAST.CDS.941 or ERR2221285.contigs.RAST.CDS.238 or ERR2221285.contigs.RAST.CDS.6129 or ERR2221285.contigs.RAST.CDS.3313)) | -
MALTpts: maltose transport via PEP:Pyr PTS | Maltose [extracellular] + Phosphoenolpyruvate [cytoplasm] => Maltose 6-phosphate [cytoplasm] + Pyruvate [cytoplasm] | several | - | unknown gene and ERR2221285.contigs.RAST.CDS.6282 and ERR2221285.contigs.RAST.CDS.6282 and ERR2221285.contigs.RAST.CDS.4751 | -
MANpts: D-mannose transport via PEP:Pyr PTS | D-Mannose [extracellular] + Phosphoenolpyruvate [cytoplasm] => D-Mannose 6-phosphate [cytoplasm] + Pyruvate [cytoplasm] | several | - | ERR2221285.contigs.RAST.CDS.1540 or ERR2221285.contigs.RAST.CDS.754 or ERR2221285.contigs.RAST.CDS.5269 or ERR2221285.contigs.RAST.CDS.1565 or (ERR2221285.contigs.RAST.CDS.4751 and (ERR2221285.contigs.RAST.CDS.757 or ERR2221285.contigs.RAST.CDS.1537) and (ERR2221285.contigs.RAST.CDS.1538 or ERR2221285.contigs.RAST.CDS.757 or ERR2221285.contigs.RAST.CDS.1563) and (ERR2221285.contigs.RAST.CDS.753 or ERR2221285.contigs.RAST.CDS.1539 or ERR2221285.contigs.RAST.CDS.1564) and unknown gene) | -
MELIBt2r: Melibiose transport in via symport, reversible | H+ [extracellular] + Melibiose [extracellular] <=> H+ [cytoplasm] + Melibiose [cytoplasm] | several | - | ERR2221285.contigs.RAST.CDS.6337 or ERR2221285.contigs.RAST.CDS.3228 | -
METALAabc: L-methionyl-L-alanine transport via ABC system | ATP [cytoplasm] + H2O [cytoplasm] + L-methionyl-L-alanine [extracellular] => ADP [cytoplasm] + H+ [cytoplasm] + L-methionyl-L-alanine [cytoplasm] + phosphate [cytoplasm] | several | - | ERR2221285.contigs.RAST.CDS.4735 or ERR2221285.contigs.RAST.CDS.539 or ERR2221285.contigs.RAST.CDS.3477 or ERR2221285.contigs.RAST.CDS.6537 or ERR2221285.contigs.RAST.CDS.932 or ERR2221285.contigs.RAST.CDS.1931 or ERR2221285.contigs.RAST.CDS.5341 or ERR2221285.contigs.RAST.CDS.3408 or ERR2221285.contigs.RAST.CDS.1195 or ERR2221285.contigs.RAST.CDS.2615 or ERR2221285.contigs.RAST.CDS.3082 or ERR2221285.contigs.RAST.CDS.6539 or ERR2221285.contigs.RAST.CDS.5343 or ERR2221285.contigs.RAST.CDS.537 or ERR2221285.contigs.RAST.CDS.3475 or ERR2221285.contigs.RAST.CDS.1929 or ERR2221285.contigs.RAST.CDS.3476 or ERR2221285.contigs.RAST.CDS.931 or ERR2221285.contigs.RAST.CDS.4734 or ERR2221285.contigs.RAST.CDS.2614 or ERR2221285.contigs.RAST.CDS.6538 or ERR2221285.contigs.RAST.CDS.3081 or ERR2221285.contigs.RAST.CDS.538 or ERR2221285.contigs.RAST.CDS.3407 or ERR2221285.contigs.RAST.CDS.1930 or ERR2221285.contigs.RAST.CDS.1194 or ERR2221285.contigs.RAST.CDS.5345 or ERR2221285.contigs.RAST.CDS.4933 or ERR2221285.contigs.RAST.CDS.2611 or ERR2221285.contigs.RAST.CDS.6541 or ERR2221285.contigs.RAST.CDS.928 or ERR2221285.contigs.RAST.CDS.3404 or ERR2221285.contigs.RAST.CDS.1193 or ERR2221285.contigs.RAST.CDS.1971 or ERR2221285.contigs.RAST.CDS.3478 or ERR2221285.contigs.RAST.CDS.5777 or ERR2221285.contigs.RAST.CDS.1927 or ERR2221285.contigs.RAST.CDS.535 or ERR2221285.contigs.RAST.CDS.3073 | -
METDabc: D-methionine transport via ABC system | ATP [cytoplasm] + H2O [cytoplasm] + D-Methionine [extracellular] => ADP [cytoplasm] + H+ [cytoplasm] + D-Methionine [cytoplasm] + phosphate [cytoplasm] | several | - | ERR2221285.contigs.RAST.CDS.3149 and ERR2221285.contigs.RAST.CDS.3148 and unknown gene | -
METSOX1abc: L-methionine S-oxide transport via ABC system | ATP [cytoplasm] + H2O [cytoplasm] + L-Methionine Sulfoxide [extracellular] => ADP [cytoplasm] + H+ [cytoplasm] + L-Methionine Sulfoxide [cytoplasm] + phosphate [cytoplasm] | several | - | unknown gene and ERR2221285.contigs.RAST.CDS.3148 and ERR2221285.contigs.RAST.CDS.3149 | -
METSOX2abc: L-methionine R-oxide transport via ABC system | ATP [cytoplasm] + H2O [cytoplasm] + L-methionine-R-sulfoxide [extracellular] => ADP [cytoplasm] + H+ [cytoplasm] + L-methionine-R-sulfoxide [cytoplasm] + phosphate [cytoplasm] | several | - | unknown gene and ERR2221285.contigs.RAST.CDS.3148 and ERR2221285.contigs.RAST.CDS.3149 | -
METabc: L-methionine transport via ABC system | ATP [cytoplasm] + H2O [cytoplasm] + L-methionine [extracellular] => ADP [cytoplasm] + H+ [cytoplasm] + L-methionine [cytoplasm] + phosphate [cytoplasm] | several | - | unknown gene and ERR2221285.contigs.RAST.CDS.3149 and ERR2221285.contigs.RAST.CDS.3148 | -
MK7te: Menaquinone secretion (menaquinone 7) | Menaquinone 7 [extracellular] => Menaquinone 7 [cytoplasm] | several | - | - | -
MNLpts: mannitol transport via PEP:Pyr PTS | D-Mannitol [extracellular] + Phosphoenolpyruvate [cytoplasm] => D-Mannitol 1-phosphate [cytoplasm] + Pyruvate [cytoplasm] | several | - | unknown genes and ERR2221285.contigs.RAST.CDS.4751 and unknown genes | -
MNt2: manganese transport in via proton symport | H+ [extracellular] + Mn2+ [extracellular] => H+ [cytoplasm] + Mn2+ [cytoplasm] | several | - | ERR2221285.contigs.RAST.CDS.2866 | -
MOPSabc: MOPS transport via ABC system | ATP [cytoplasm] + H2O [cytoplasm] + 3-(n-Morpholino)Propanesulfonic Acid [extracellular] => ADP [cytoplasm] + H+ [cytoplasm] + 3-(n-Morpholino)Propanesulfonic Acid [cytoplasm] + phosphate [cytoplasm] | several | - | ERR2221285.contigs.RAST.CDS.52 and ERR2221285.contigs.RAST.CDS.50 and (ERR2221285.contigs.RAST.CDS.1271 or ERR2221285.contigs.RAST.CDS.1272 or ERR2221285.contigs.RAST.CDS.1642) | -
MSO3abc: methanesulfonate transport via ABC system (periplasm) | ATP [cytoplasm] + H2O [cytoplasm] + methanesulfonate [extracellular] => ADP [cytoplasm] + H+ [cytoplasm] + methanesulfonate [cytoplasm] + phosphate [cytoplasm] | several | - | ERR2221285.contigs.RAST.CDS.52 and ERR2221285.contigs.RAST.CDS.50 and (ERR2221285.contigs.RAST.CDS.1271 or ERR2221285.contigs.RAST.CDS.1272 or ERR2221285.contigs.RAST.CDS.1642) | -
NAt3_1: Sodium Proton Antiporter (H:Na Is 1:1) | H+ [extracellular] + Sodium [cytoplasm] <=> H+ [cytoplasm] + Sodium [extracellular] | several | - | ERR2221285.contigs.RAST.CDS.2528 or ERR2221285.contigs.RAST.CDS.6019 or ERR2221285.contigs.RAST.CDS.1425 or (ERR2221285.contigs.RAST.CDS.1290 and (ERR2221285.contigs.RAST.CDS.2528 or ERR2221285.contigs.RAST.CDS.1425 or ERR2221285.contigs.RAST.CDS.6019)) | -
NH4tb: Transport of Ammonium ion | Ammonium [extracellular] <=> Ammonium [cytoplasm] | several | 3.2.1.18 | - | -
NMNP: NMN permease | NMN [extracellular] => NMN [cytoplasm] | several | - | - | -
O2t5i: O2 transport in via diffusion | O2 [extracellular] => O2 [cytoplasm] | several | - | - | -
OCDCAt2: Octadecanoate transport via proton symport | H+ [extracellular] + octadecanoate (n-C18:0) [extracellular] => H+ [cytoplasm] + octadecanoate (n-C18:0) [cytoplasm] | several | - | - | -
PBt: Lead (Pb+2) ABC transporter | ATP [cytoplasm] + H2O [cytoplasm] + Lead [cytoplasm] => ADP [cytoplasm] + H+ [cytoplasm] + Lead [extracellular] + phosphate [cytoplasm] | several | - | ERR2221285.contigs.RAST.CDS.4778 or ERR2221285.contigs.RAST.CDS.3352 or ERR2221285.contigs.RAST.CDS.4048 or ERR2221285.contigs.RAST.CDS.3488 | -
PHEt2r: L-phenylalanine reversible transport via proton symport | H+ [extracellular] + L-phenylalanine [extracellular] <=> H+ [cytoplasm] + L-phenylalanine [cytoplasm] | several | - | - | -
PIabc: phosphate transport via ABC system | ATP [cytoplasm] + H2O [cytoplasm] + phosphate [extracellular] => ADP [cytoplasm] + H+ [cytoplasm] + 2 phosphate [cytoplasm] | several | 3.6.3.27 | ERR2221285.contigs.RAST.CDS.2241 and ERR2221285.contigs.RAST.CDS.2242 and (ERR2221285.contigs.RAST.CDS.2240 or ERR2221285.contigs.RAST.CDS.2651 or ERR2221285.contigs.RAST.CDS.2245) and ERR2221285.contigs.RAST.CDS.2243 | -
PIt6bi: PIt6b irreversible | H+ [extracellular] + phosphate [extracellular] => H+ [cytoplasm] + phosphate [cytoplasm] | several | - | ERR2221285.contigs.RAST.CDS.3856 | -
PIt7ir | 3 Sodium [extracellular] + phosphate [extracellular] => 3 Sodium [cytoplasm] + phosphate [cytoplasm] | several | - | ERR2221285.contigs.RAST.CDS.1694 or ERR2221285.contigs.RAST.CDS.4575 or ERR2221285.contigs.RAST.CDS.2763 | -
PNTOt4: Pantothenate sodium symporter | Sodium [extracellular] + (R)-Pantothenate [extracellular] => Sodium [cytoplasm] + (R)-Pantothenate [cytoplasm] | several | - | - | -
PPIt2e: Diphosphate export via proton symport | H+ [cytoplasm] + Diphosphate [cytoplasm] => H+ [extracellular] + Diphosphate [extracellular] | several | - | ERR2221285.contigs.RAST.CDS.3856 | -
PROabc: L-proline transport via ABC system | ATP [cytoplasm] + H2O [cytoplasm] + L-proline [extracellular] => ADP [cytoplasm] + H+ [cytoplasm] + phosphate [cytoplasm] + L-proline [cytoplasm] | several | - | ERR2221285.contigs.RAST.CDS.5526 or ERR2221285.contigs.RAST.CDS.2514 or ERR2221285.contigs.RAST.CDS.569 or ERR2221285.contigs.RAST.CDS.5527 or ERR2221285.contigs.RAST.CDS.5525 | -
PTRCabc: Putrescine-ABC transport | ATP [cytoplasm] + H2O [cytoplasm] + Putrescine [extracellular] => ADP [cytoplasm] + H+ [cytoplasm] + phosphate [cytoplasm] + Putrescine [cytoplasm] | several | 3.6.3.31 | (ERR2221285.contigs.RAST.CDS.5133 or ERR2221285.contigs.RAST.CDS.4944) and unknown gene and (ERR2221285.contigs.RAST.CDS.4945 or ERR2221285.contigs.RAST.CDS.5132) and unknown genes and (ERR2221285.contigs.RAST.CDS.4947 or ERR2221285.contigs.RAST.CDS.5131) and (ERR2221285.contigs.RAST.CDS.5134 or ERR2221285.contigs.RAST.CDS.3568 or ERR2221285.contigs.RAST.CDS.4946 or ERR2221285.contigs.RAST.CDS.2148) | -
RIBFLVt2r: riboflavin transport in via proton symport reversible | H+ [extracellular] + Riboflavin [extracellular] <=> H+ [cytoplasm] + Riboflavin [cytoplasm] | several | - | ERR2221285.contigs.RAST.CDS.4296 | -
SALCpts: salicin transport via PEP:Pyr PTS | Phosphoenolpyruvate [cytoplasm] + Salicin [extracellular] => Pyruvate [cytoplasm] + Salicin 6-phosphate [cytoplasm] | several | - | ERR2221285.contigs.RAST.CDS.4751 and (ERR2221285.contigs.RAST.CDS.5990 or ERR2221285.contigs.RAST.CDS.6036 or ERR2221285.contigs.RAST.CDS.4503 or ERR2221285.contigs.RAST.CDS.3238 or ERR2221285.contigs.RAST.CDS.2404 or ERR2221285.contigs.RAST.CDS.1726 or ERR2221285.contigs.RAST.CDS.4612 or ERR2221285.contigs.RAST.CDS.1393 or ERR2221285.contigs.RAST.CDS.1977) and unknown gene and (ERR2221285.contigs.RAST.CDS.1726 or ERR2221285.contigs.RAST.CDS.2404 or ERR2221285.contigs.RAST.CDS.4612 or ERR2221285.contigs.RAST.CDS.1977 or ERR2221285.contigs.RAST.CDS.1393 or ERR2221285.contigs.RAST.CDS.4503 or ERR2221285.contigs.RAST.CDS.6036 or ERR2221285.contigs.RAST.CDS.5990 or ERR2221285.contigs.RAST.CDS.3238) and (ERR2221285.contigs.RAST.CDS.1977 or ERR2221285.contigs.RAST.CDS.1393 or ERR2221285.contigs.RAST.CDS.2404 or ERR2221285.contigs.RAST.CDS.1726 or ERR2221285.contigs.RAST.CDS.4612 or ERR2221285.contigs.RAST.CDS.3238 or ERR2221285.contigs.RAST.CDS.4503 or ERR2221285.contigs.RAST.CDS.5990 or ERR2221285.contigs.RAST.CDS.6036) | -
SBTpts: D sorbitol transport via PEPPyr PTS | Phosphoenolpyruvate [cytoplasm] + D-glucitol [extracellular] => Pyruvate [cytoplasm] + D-Sorbitol 6-phosphate [cytoplasm] | several | - | unknown gene and ERR2221285.contigs.RAST.CDS.4751 and unknown genes | -
SERt2r: L-serine reversible transport via proton symport | H+ [extracellular] + L-serine [extracellular] <=> H+ [cytoplasm] + L-serine [cytoplasm] | several | - | - | -
SHEMEabc: Siroheme transport via ABC system | ATP [cytoplasm] + H2O [cytoplasm] + Siroheme [extracellular] => ADP [cytoplasm] + H+ [cytoplasm] + phosphate [cytoplasm] + Siroheme [cytoplasm] | several | - | - | -
SO4t2: sulfate transport in via proton symport | H+ [extracellular] + sulfate [extracellular] <=> H+ [cytoplasm] + sulfate [cytoplasm] | several | - | ERR2221285.contigs.RAST.CDS.2564 | -
SPMDabc: spermidine transport via ABC system | ATP [cytoplasm] + H2O [cytoplasm] + Spermidine [extracellular] => ADP [cytoplasm] + H+ [cytoplasm] + phosphate [cytoplasm] + Spermidine [cytoplasm] | several | 3.6.3.31 | (ERR2221285.contigs.RAST.CDS.4945 or ERR2221285.contigs.RAST.CDS.5132) and unknown genes and (ERR2221285.contigs.RAST.CDS.5133 or ERR2221285.contigs.RAST.CDS.4944) and unknown gene and (ERR2221285.contigs.RAST.CDS.4947 or ERR2221285.contigs.RAST.CDS.5131) and (ERR2221285.contigs.RAST.CDS.5134 or ERR2221285.contigs.RAST.CDS.3568 or ERR2221285.contigs.RAST.CDS.4946 or ERR2221285.contigs.RAST.CDS.2148) | -
SUCCt2r: succinate transport via proton symport | H+ [extracellular] + Succinate [extracellular] <=> H+ [cytoplasm] + Succinate [cytoplasm] | several | - | - | -
SUCpts: sucrose transport via PEP:Pyr PTS | Phosphoenolpyruvate [cytoplasm] + Sucrose [extracellular] => Pyruvate [cytoplasm] + Sucrose 6-phosphate [cytoplasm] | several | 2.7.1.69 | unknown gene and (ERR2221285.contigs.RAST.CDS.56 or ERR2221285.contigs.RAST.CDS.5416) and (ERR2221285.contigs.RAST.CDS.5416 or ERR2221285.contigs.RAST.CDS.56) and ERR2221285.contigs.RAST.CDS.4751 | -
SULFACabc: sulfoacetate transport via ABC system | ATP [cytoplasm] + H2O [cytoplasm] + sulfoacetate [extracellular] => ADP [cytoplasm] + H+ [cytoplasm] + phosphate [cytoplasm] + sulfoacetate [cytoplasm] | several | - | ERR2221285.contigs.RAST.CDS.52 and ERR2221285.contigs.RAST.CDS.50 and (ERR2221285.contigs.RAST.CDS.1272 or ERR2221285.contigs.RAST.CDS.1271 or ERR2221285.contigs.RAST.CDS.1642) | -
TAURabc: taurine transport via ABC system | ATP [cytoplasm] + H2O [cytoplasm] + Taurine [extracellular] => ADP [cytoplasm] + H+ [cytoplasm] + phosphate [cytoplasm] + Taurine [cytoplasm] | several | 3.6.3.36 | ((ERR2221285.contigs.RAST.CDS.1642 or ERR2221285.contigs.RAST.CDS.1272 or ERR2221285.contigs.RAST.CDS.1271) and ERR2221285.contigs.RAST.CDS.52 and ERR2221285.contigs.RAST.CDS.50) or ERR2221285.contigs.RAST.CDS.4224 | -
THMt3: Thiamine Transport in via Proton Antiport | H+ [cytoplasm] + Thiamin [extracellular] <=> H+ [extracellular] + Thiamin [cytoplasm] | several | - | ERR2221285.contigs.RAST.CDS.5814 | -
TREpts: trehalose transport via PEP:Pyr PTS | Phosphoenolpyruvate [cytoplasm] + Trehalose [extracellular] => Pyruvate [cytoplasm] + alpha,alpha-Trehalose 6-phosphate [cytoplasm] | several | 2.7.1.69 | (ERR2221285.contigs.RAST.CDS.6286 or ERR2221285.contigs.RAST.CDS.6287) and (ERR2221285.contigs.RAST.CDS.6287 or ERR2221285.contigs.RAST.CDS.6286) and ERR2221285.contigs.RAST.CDS.4751 and unknown gene | -
TYRt2r: L-tyrosine reversible transport via proton symport | H+ [extracellular] + L-tyrosine [extracellular] <=> H+ [cytoplasm] + L-tyrosine [cytoplasm] | several | - | - | -
URAt2: uracil transport in via proton symport | H+ [extracellular] + uracil [extracellular] => H+ [cytoplasm] + uracil [cytoplasm] | several | - | ERR2221285.contigs.RAST.CDS.5814 or ERR2221285.contigs.RAST.CDS.4957 or ERR2221285.contigs.RAST.CDS.3513 | -
VALabc: L-valine transport via ABC system | ATP [cytoplasm] + H2O [cytoplasm] + L-valine [extracellular] => ADP [cytoplasm] + H+ [cytoplasm] + phosphate [cytoplasm] + L-valine [cytoplasm] | several | - | ERR2221285.contigs.RAST.CDS.1610 or ERR2221285.contigs.RAST.CDS.2616 or ERR2221285.contigs.RAST.CDS.1614 or ERR2221285.contigs.RAST.CDS.1612 or ERR2221285.contigs.RAST.CDS.1611 or ERR2221285.contigs.RAST.CDS.1613 | -
VALt2r: L-valine reversible transport via proton symport | H+ [extracellular] + L-valine [extracellular] <=> H+ [cytoplasm] + L-valine [cytoplasm] | several | - | ERR2221285.contigs.RAST.CDS.1900 or ERR2221285.contigs.RAST.CDS.4863 | -
XANt2: xanthine transport in via proton symport | H+ [extracellular] + Xanthine [extracellular] => H+ [cytoplasm] + Xanthine [cytoplasm] | several | - | ERR2221285.contigs.RAST.CDS.225 or ERR2221285.contigs.RAST.CDS.4955 or ERR2221285.contigs.RAST.CDS.5128 | -
XYLt: D-Xylose Reversible Transport | aldehydo-D-xylose [extracellular] <=> aldehydo-D-xylose [cytoplasm] | several | - | ERR2221285.contigs.RAST.CDS.5573 or ERR2221285.contigs.RAST.CDS.1088 | -
ZNabc: zinc transport via ABC system | ATP [cytoplasm] + H2O [cytoplasm] + Zinc [extracellular] => ADP [cytoplasm] + H+ [cytoplasm] + phosphate [cytoplasm] + Zinc [cytoplasm] | several | 3.6.3.5 | (ERR2221285.contigs.RAST.CDS.3671 or ERR2221285.contigs.RAST.CDS.3012) and (ERR2221285.contigs.RAST.CDS.3013 or ERR2221285.contigs.RAST.CDS.3672) and (ERR2221285.contigs.RAST.CDS.3670 or ERR2221285.contigs.RAST.CDS.3011) | -
r1144: Major Facilitator (Mfs) Tcdb:2.A.18.6.3 | L-glutamate [extracellular] + Sodium [extracellular] => L-glutamate [cytoplasm] + Sodium [cytoplasm] | several | - | ERR2221285.contigs.RAST.CDS.2527 | -
r1667: Y+Lat2 Utilized Transport | L-arginine [extracellular] + Ornithine [cytoplasm] <=> L-arginine [cytoplasm] + Ornithine [extracellular] | several | - | ERR2221285.contigs.RAST.CDS.5285 | -
r2137: Major Facilitator(MFS) TCDB:2.A.1.14.6 | Chloride [extracellular] <=> Chloride [cytoplasm] | several | - | - | -
Cuabc: Copper transport via ABC system | ATP [cytoplasm] + Cu2+ [extracellular] + H2O [cytoplasm] => ADP [cytoplasm] + Cu2+ [cytoplasm] + H+ [cytoplasm] + phosphate [cytoplasm] | several | 3.6.3.4 | ERR2221285.contigs.RAST.CDS.4778 or ERR2221285.contigs.RAST.CDS.3352 or ERR2221285.contigs.RAST.CDS.4048 or ERR2221285.contigs.RAST.CDS.3488 | -
Cut1: Copper export via ATPase | ATP [cytoplasm] + Cu2+ [cytoplasm] + H2O [cytoplasm] => ADP [cytoplasm] + Cu2+ [extracellular] + H+ [cytoplasm] + phosphate [cytoplasm] | several | 3.6.3, 3.6.3.4 | ERR2221285.contigs.RAST.CDS.3352 or ERR2221285.contigs.RAST.CDS.3488 or ERR2221285.contigs.RAST.CDS.4048 or ERR2221285.contigs.RAST.CDS.4778 | -
HKt: H+/K+ Gastric/Non-Gastric P-ATPase And ABC ATPase | ATP [cytoplasm] + H2O [cytoplasm] + potassium [extracellular] => ADP [cytoplasm] + H+ [extracellular] + potassium [cytoplasm] + phosphate [cytoplasm] | several | 3.6.3.10, 3.6.3.12 | ERR2221285.contigs.RAST.CDS.5101 or ERR2221285.contigs.RAST.CDS.5100 or ERR2221285.contigs.RAST.CDS.5102 | -
Kt1r: potassium transport via uniport reversible (facilitated diffusion) | potassium [extracellular] <=> potassium [cytoplasm] | several | - | - | -
Kt3: potassium proton antiporter irreversible | H+ [extracellular] + potassium [cytoplasm] => H+ [cytoplasm] + potassium [extracellular] | several | - | ERR2221285.contigs.RAST.CDS.3272 or ERR2221285.contigs.RAST.CDS.3014 or ERR2221285.contigs.RAST.CDS.2745 or ERR2221285.contigs.RAST.CDS.2054 or ERR2221285.contigs.RAST.CDS.3715 or ERR2221285.contigs.RAST.CDS.2056 or ERR2221285.contigs.RAST.CDS.3714 or ERR2221285.contigs.RAST.CDS.2055 or ERR2221285.contigs.RAST.CDS.3273 or ERR2221285.contigs.RAST.CDS.3015 or ERR2221285.contigs.RAST.CDS.2746 | -
MG2abc: magnesium transport via ABC system | ATP [cytoplasm] + H2O [cytoplasm] + magnesium [extracellular] => ADP [cytoplasm] + H+ [cytoplasm] + magnesium [cytoplasm] + phosphate [cytoplasm] | several | 3.6.3.2 | - | -
MGt5: magnesium transport in/out via permease (no H+) | magnesium [cytoplasm] <=> magnesium [extracellular] | several | - | ERR2221285.contigs.RAST.CDS.722 or ERR2221285.contigs.RAST.CDS.587 | -
RIBABCte: D-ribose transport out via ABC system | ATP [cytoplasm] + H2O [cytoplasm] + D-ribose [cytoplasm] => ADP [cytoplasm] + H+ [cytoplasm] + phosphate [cytoplasm] + D-ribose [extracellular] | several | - | unknown genes and (ERR2221285.contigs.RAST.CDS.4466 or ERR2221285.contigs.RAST.CDS.5323 or ERR2221285.contigs.RAST.CDS.1527) and (ERR2221285.contigs.RAST.CDS.5704 or ERR2221285.contigs.RAST.CDS.5733 or ERR2221285.contigs.RAST.CDS.4465) | -
RIBabc: D-ribose transport via ABC system | ATP [cytoplasm] + H2O [cytoplasm] + D-ribose [extracellular] => ADP [cytoplasm] + H+ [cytoplasm] + phosphate [cytoplasm] + D-ribose [cytoplasm] | several | 3.6.3.17 | unknown gene and (ERR2221285.contigs.RAST.CDS.4465 or ERR2221285.contigs.RAST.CDS.5733 or ERR2221285.contigs.RAST.CDS.5704) and (ERR2221285.contigs.RAST.CDS.4466 or ERR2221285.contigs.RAST.CDS.5323 or ERR2221285.contigs.RAST.CDS.1527) and unknown gene | -